Molybdopterin biosynthesis in Cupriavidus necator N-1

Genome GCF_000219215.1 (Betaproteobacteria); 11 of 12 orthologous groups present.

- ModA, ABC-type molybdate transport system, periplasmic component (COG0725): CNE_RS03275 (WP_013955717.1, 257 aa), CNE_RS09995 (WP_013957019.1, 274 aa)
- ModB, ABC-type molybdate transport system, permease component (COG4149): CNE_RS03270 (WP_013955716.1, 236 aa)
- MoaA, GTP 3',8-cyclase MoaA (COG2896; EC 4.1.99.22): CNE_RS12000 (WP_041228017.1, 374 aa), CNE_RS25175 (WP_238553138.1, 358 aa)
  GTP + AH2 + S-adenosyl-L-methionine = (8S)-3',8-cyclo-7,8-dihydroguanosine 5'-triphosphate + 5'-deoxyadenosine + L-methionine + A + H(+)
- MoaC, Molybdenum cofactor biosynthesis enzyme MoaC (COG0315; EC 4.6.1.17): CNE_RS02840 (WP_013955629.1, 159 aa)
  (8S)-3',8-cyclo-7,8-dihydroguanosine 5'-triphosphate = cyclic pyranopterin phosphate + diphosphate
- MoaE, Molybdopterin synthase catalytic subunit MoaE (COG0314; EC 2.8.1.12): CNE_RS10550 (WP_013957126.1, 172 aa)
  2 [molybdopterin-synthase sulfur-carrier protein]-C-terminal-Gly-aminoethanethioate + cyclic pyranopterin phosphate + H2O = molybdopterin + 2 [molybdopterin-synthase sulfur-carrier protein]-C-terminal Gly-Gly + 2 H(+)
- MoaD, Molybdopterin synthase sulfur carrier subunit MoaD (COG1977; EC 2.8.1.12): CNE_RS10555 (WP_013957127.1, 85 aa), CNE_RS28910 (WP_013953842.1, 86 aa)
  2 [molybdopterin-synthase sulfur-carrier protein]-C-terminal-Gly-aminoethanethioate + cyclic pyranopterin phosphate + H2O = molybdopterin + 2 [molybdopterin-synthase sulfur-carrier protein]-C-terminal Gly-Gly + 2 H(+)
- MobA, Molybdopterin-guanine dinucleotide biosynthesis protein A (COG0746; EC 2.7.7.77): CNE_RS12005 (WP_013957383.1, 199 aa)
  Mo-molybdopterin + GTP + H(+) = Mo-molybdopterin guanine dinucleotide + diphosphate
- MobB, Molybdopterin-guanine dinucleotide biosynthesis adapter protein (COG1763): CNE_RS02350 (WP_013955545.1, 171 aa), CNE_RS29005 (WP_013953862.1, 185 aa)
- ThiF, Molybdopterin biosynthesis adenylyltransferase (COG0476; EC 2.7.7.80): CNE_RS01705 (WP_013955427.1, 257 aa), CNE_RS38145 (WP_013954399.1, 264 aa)
  [molybdopterin-synthase sulfur-carrier protein]-C-terminal Gly-Gly + ATP + H(+) = [molybdopterin-synthase sulfur-carrier protein]-C-terminal Gly-Gly-AMP + diphosphate
- MoeA, Molybdopterin Mo-transferase (COG0303; EC 2.10.1.1): CNE_RS10560 (WP_013957128.1, 412 aa), CNE_RS12010 (WP_013957384.1, 429 aa), CNE_RS25190 (WP_013953116.1, 403 aa)
  adenylyl-molybdopterin + molybdate = Mo-molybdopterin + AMP + H(+)
- MoaB, Molybdopterin adenylyltransferase MoaB/MogA (COG0521; EC 2.7.7.75): CNE_RS12670 (WP_013957509.1, 212 aa)
  molybdopterin + ATP + H(+) = adenylyl-molybdopterin + diphosphate
Not found in this genome: ModC (COG4148)
